Organism: Arabidopsis lyrata
Source: AlyrataCyc enzyme list, placed on PMN pathways by enzyme name (computationally predicted pathway/genome database)

Reactions in order:
1. ATP + L-methionine + H2O => S-adenosyl-L-methionine + phosphate + diphosphate (EC 2.5.1.6)
   enzyme: methionine adenosyltransferase, encoded by AL3G30460, AL4G33090, AL1G11840, AL6G51460

Genes (4): AL3G30460, AL4G33090, AL1G11840, AL6G51460

This is the pathway S-adenosyl-L-methionine biosynthesis

Identifier: SAM-PWY
Synonyms: S-adenosylmethionine biosynthesis
Pathway class: S-adenosyl-L-methionine Biosynthesis
Part of: L-methionine salvage cycle I (bacteria and plants); L-methionine salvage cycle II (plants)
Linked pathways: L-methionine -> L-methionine biosynthesis I
Evidence in the reference record: experimental

Summary (from the reference record of this pathway):
The biosynthesis of S-adenosylmethionine (SAM), an important methyl donor, is from methionine. The condensation of methionine and ATP results in a positively charged and thus active sulfonium ion in SAM, and consequently the bounded methyl group can be easily transferred to methyl acceptors.
